L-leucine biosynthesis in Arenibacter echinorum

Class: Amino-acid biosynthesis. Proteins placed by automatic annotation (unreviewed entries).

Sub-pathway: L-leucine from 3-methyl-2-oxobutanoate
Step 2 of 4: 3-isopropylmalate dehydratase (EC 4.2.1.33). Genes: leuC (LV92_01835, A0A327R6Y1), LV92_01834 (A0A327R8V6)
  (2R,3S)-3-isopropylmalate = (2S)-2-isopropylmalate [RHEA:32287]
Step 3 of 4: 3-isopropylmalate dehydrogenase (EC 1.1.1.85). Genes: leuB (LV92_01832, A0A327R6X3)
  (2R,3S)-3-isopropylmalate + NAD(+) = 4-methyl-2-oxopentanoate + CO2 + NADH [RHEA:32271]
Step 4 of 4: branched-chain-amino-acid transaminase (EC 2.6.1.42). Genes: LV92_03848 (A0A327QSG2)
  L-isoleucine + 2-oxoglutarate = (S)-3-methyl-2-oxopentanoate + L-glutamate [RHEA:24801]
  L-leucine + 2-oxoglutarate = 4-methyl-2-oxopentanoate + L-glutamate [RHEA:18321]
  L-valine + 2-oxoglutarate = 3-methyl-2-oxobutanoate + L-glutamate [RHEA:24813]
